Starch and sucrose metabolism - Clostridium fermenticellae
KEGG pathway cfer00500
Organism: Clostridium fermenticellae (Prokaryotes > Bacteria > Clostridia > Clostridium)
Projected from a reference pathway through KEGG orthologs, so not all of it need apply to this organism.
Class: Metabolism > Carbohydrate metabolism

Glycogen biosynthesis, glucose-1P => glycogen/starch (module M00854, complete in this genome):
(1) D-Glucose 1-phosphate => UDP-glucose. UTP + D-Glucose 1-phosphate <=> Diphosphate + UDP-glucose (R00289, EC 2.7.7.9). Catalysed by UTP--glucose-1-phosphate uridylyltransferase: galU (D4Z93_04390), galU (D4Z93_06950).
(2) UDP-glucose => Amylose. Reaction R00292. No gene is listed for this step.
(3) From the substrate of step 1: D-Glucose 1-phosphate => ADP-glucose. ATP + D-Glucose 1-phosphate <=> Diphosphate + ADP-glucose (R00948, EC 2.7.7.27). Catalysed by glucose-1-phosphate adenylyltransferase: D4Z93_06405.
(4) ADP-glucose => Amylose. ADP-glucose + Amylose <=> ADP + Amylose (R02421, EC 2.4.1.21). Catalysed by starch synthase: glgA (D4Z93_06400).
(5) Amylose <=> Starch (R02110, EC 2.4.1.18). Catalysed by 1,4-alpha-glucan branching enzyme: glgB (D4Z93_06410).

Glycogen degradation, glycogen => glucose-6P (module M00855, partly present):
(1) Starch => D-Glucose 1-phosphate. Starch + Orthophosphate <=> Amylose + D-Glucose 1-phosphate (R02111, EC 2.4.1.1). Catalysed by glycogen phosphorylase: D4Z93_06395; 4-alpha-glucanotransferase: malQ (D4Z93_09725).
(2) D-Glucose 1-phosphate <=> D-Glucose 6-phosphate (R08639, EC 5.4.2.2). Catalysed by phosphoglucomutase: D4Z93_04380.

Further reactions:
  D-Glucose => D-Glucose 6-phosphate. ATP + D-Glucose <=> ADP + D-Glucose 6-phosphate (R00299, EC 2.7.1.2). Catalysed by glucokinase: D4Z93_01140.
  D-Glucose 6-phosphate <=> D-Fructose 6-phosphate (R00771, EC 5.3.1.9). Catalysed by glucose-6-phosphate isomerase: D4Z93_02685.
  Starch <=> Dextrin + Maltose (R02112, EC 3.2.1.133). Catalysed by cyclomaltodextrinase / maltogenic alpha-amylase / neopullulanase: D4Z93_06390.
  Maltose => D-Glucose + Amylose. Amylose + n D-Glucose <=> n Maltose (R05196, EC 2.4.1.25). Catalysed by 4-alpha-glucanotransferase: malQ.
  Cyclomaltodextrin => Maltodextrin. Cyclomaltodextrin + H2O <=> Maltodextrin (R03122, EC 3.2.1.54). Catalysed by cyclomaltodextrinase / maltogenic alpha-amylase / neopullulanase: D4Z93_06390.
  Maltodextrin => Maltose. Maltodextrin + H2O <=> Maltose (R11262, EC 3.2.1.133). Catalysed by cyclomaltodextrinase / maltogenic alpha-amylase / neopullulanase: D4Z93_06390.

Modules complete in this genome:
  Glycogen biosynthesis, glucose-1P => glycogen/starch (M00854)
